Organism: Mus musculus (translated from human by orthology)

Regulation collected from pathway and interaction resources:
- Binding partners, no direction known: Gfap [HPRD, IntAct, SPIKE; PMID 16189514, 25416956]; Sh3d19 [HINT, HPRD, HuRI, IntAct; PMID 12615363, 33961781, 25416956, 32296183]; Vim [HPRD, SPIKE; PMID 16169070]; Vps37b [BioGRID, HuRI, IntAct; PMID 31492760, 21516116, 25416956, 32296183]

Target: Sh3yl1
Identifier: O08641
Protein name: SH3 domain-containing YSC84-like protein 1